adenine and adenosine salvage II

Organism: Solanum lycopersicum
Source: TomatoCyc table of 20230103 (computationally predicted pathway/genome database)

Identifier: PWY-6605
Synonyms: adenosine nucleosides salvage II
Pathway class: Adenine and Adenosine Salvage
Linked pathways: adenosine -> adenosine nucleotides degradation II
Evidence in the reference record: experimental

Summary (from the reference record of this pathway):
Adenosine nucleotides can be synthesized de novo. In that route AMP (AMP) is synthesized via inosine-5'-phosphate (IMP) and adenylo-succinate, which is converted to AMP by the action of adenylosuccinate lyase (see adenosine nucleotides de novo biosynthesis). Note that the free base adenine or the ribonucleoside adenosine are not produced via the de novo pathway. Many organisms can also recycle adenosine nucleotides by a combination of degradation and salvage pathways. The degradation pathways are responsible for the conversion of the nucleotides to the nucleoside (adenosine) and free base form (adenine), and further degradation to compounds that can be catabolized to basic building blocks (for example, see adenosine nucleotides degradation II). The pathway described here is found in both prokaryotic and eukaryotic organisms. In it the purine nucleoside is first hydrolyzed to ribose and an adenine base by nucleoside hydrolases. The bases are then converted to the mononucleotide form AMP by adenine-guanine phosphoribosyltransferase, which utilizes 5-phospho-α-D-ribose 1-diphosphate. The pathway has been described in both prokaryotes [PMID 4328693, 11027694] and green plants [PMID 861230, 12010467]. Other routes from adenosine to AMP are described in adenine and adenosine salvage I and adenine and adenosine salvage VI.

Reaction steps:
1. H2O + adenosine => D-ribofuranose + adenine (EC 3.2.2.7; ADENOSINE-NUCLEOSIDASE-RXN)
   enzyme: adenosine nucleosidase, encoded by Solyc01g014820.2, Solyc01g080550.4, Solyc01g080560.1, Solyc01g080570.5, Solyc01g080580.5, Solyc01g080700.4, Solyc04g050700.3, Solyc08g062900.3, Solyc10g045440.1
2. adenine + 5-phospho-α-D-ribose 1-diphosphate => AMP + diphosphate (EC 2.4.2.7; ADENPRIBOSYLTRAN-RXN)
   enzyme: adenine phosphoribosyltransferase, encoded by Solyc04g077970.5, Solyc08g079020.3

Genes (11): Solyc01g014820, Solyc01g080550, Solyc01g080560, Solyc01g080570, Solyc01g080580, Solyc01g080700, Solyc04g050700, Solyc08g062900, Solyc10g045440, Solyc04g077970, Solyc08g079020
